EMBL GEMs Wigglesworthia glossinidia endosymbiont of Glossina brevipalpis: Reactions with no subsystem
Organism: Wigglesworthia glossinidia endosymbiont of Glossina brevipalpis
4 reactions and 4 genes.

1. Flavodoxin reductase (NADPH) (FLDR), EC 1.19.1.1, 1.19.1.
   H+ + NADPH + Flavodoxin (oxidized) - obsolete => NADP+ + Flavodoxin (reduced) - obsolete  (cytosol)
   Genes: WP_011070079.1 and WP_011070230.1

2. Glutaredoxin reductase (GRXR), EC 1.8.4.2
   Glutaredoxin (oxidized) + 2 Reduced glutathione => Glutaredoxin (reduced) + Oxidized glutathione  (cytosol)
   Genes: WP_011070138.1 or WP_011070344.1

3. SCYSSL (SCYSSL_1)
   2 Reduced glutathione + S-Sulfo-L-cysteine <=> L-Cysteine + Oxidized glutathione + H+ + Sulfite  (cytosol)

4. Biomass reaction (Growth)
   0.000215957 10-Formyltetrahydrofolate + 0.497466 L-Alanine + 0.000215957 S-Adenosyl-L-methionine + 0.286451 L-Arginine + 0.233442 L-Asparagine + 0.233442 L-Aspartate + 52.4155 ATP + 0.00504062 Calcium + 0.00504062 Chloride + 0.000557809 CoA + 9.68419e-05 Co2+ + 0.129292 CTP + 0.000686609 Cu2+ + 0.0886878 L-Cysteine + 0.0253397 DATP + 0.0261638 DCTP + 0.0261638 DGTP + 0.0253397 DTTP + 0.000215957 FAD + 0.00650293 Fe2+ + 0.00756142 Fe3+ + 0.254849 L-Glutamine + 0.254849 L-Glutamate + 0.59329 Glycine + 0.208303 GTP + 47.0666 H2O + 0.0917461 L-Histidine + 0.281354 L-Isoleucine + 0.189029 Potassium + 0.436303 L-Leucine + 0.332324 L-Lysine + 0.148832 L-Methionine + 0.00840103 Magnesium + 0.000215957 5,10-Methylenetetrahydrofolate + 0.000669178 Mn2+ + 9.68419e-05 Menaquinol 8 + 0.00177318 NAD+ + 0.000432883 NADP+ + 0.179414 L-Phenylalanine + 0.214074 L-Proline + 0.000215957 Pyridoxal 5'-phosphate + 0.000215957 Riboflavin + 0.208977 L-Serine + 0.004201 Sulfate + 0.000215957 5,6,7,8-Tetrahydrofolate + 0.000215957 Thiamine diphosphate + 0.245675 L-Threonine + 0.0550478 L-Tryptophan + 0.133541 L-Tyrosine + 0.0968419 Undecaprenyl-diphospho-N-acetylmuramoyl-(N-acetylglucosamine)-L-ala-D-glu-meso-2,6-diaminopimeloyl-D-ala-D-ala + 0.139553 UTP + 0.409798 L-Valine + 0.000330231 Zinc => 52.2462 ADP + 52.2462 H+ + 52.242 Phosphate + 0.749462 Diphosphate  (cytosol)